Biotin metabolism - Rhizobium oryzihabitans
KEGG pathway roy00780
Organism: Rhizobium oryzihabitans (Prokaryotes > Bacteria > Alphaproteobacteria > Rhizobium)
The steps and any description are KEGG's general ones. This genome's genes are matched to them by orthology.
Class: Metabolism > Metabolism of cofactors and vitamins

[Biotin biosynthesis, pimeloyl-ACP/CoA => biotin (module M00123, complete in this genome)]
1) Pimeloyl-[acyl-carrier protein] => 8-Amino-7-oxononanoate. Pimeloyl-[acyl-carrier protein] + L-Alanine <=> 8-Amino-7-oxononanoate + Acyl-carrier protein + CO2 (R10124, EC 2.3.1.47). Catalysed by 8-amino-7-oxononanoate synthase: G3A56_22195.
2) New starting compound: Pimeloyl-CoA => 8-Amino-7-oxononanoate. Pimeloyl-CoA + L-Alanine <=> 8-Amino-7-oxononanoate + CoA + CO2 (R03210, EC 2.3.1.47). Catalysed by 8-amino-7-oxononanoate synthase: G3A56_22195.
3) 8-Amino-7-oxononanoate => 7,8-Diaminononanoate. S-Adenosyl-L-methionine + 8-Amino-7-oxononanoate <=> S-Adenosyl-4-methylthio-2-oxobutanoate + 7,8-Diaminononanoate (R03231, EC 2.6.1.62). Catalysed by adenosylmethionine---8-amino-7-oxononanoate aminotransferase: G3A56_22205.
4) 7,8-Diaminononanoate => Dethiobiotin. ATP + 7,8-Diaminononanoate + CO2 <=> ADP + Orthophosphate + Dethiobiotin (R03182, EC 6.3.3.3). Catalysed by dethiobiotin synthetase: bioD (G3A56_22200).
5) Dethiobiotin => Biotin. Dethiobiotin + Sulfur donor + 2 S-Adenosyl-L-methionine + 2 e- + 2 H+ <=> Biotin + 2 L-Methionine + 2 5'-Deoxyadenosine (R01078, EC 2.8.1.6). Catalysed by biotin synthase: bioB (G3A56_22190).

[Pimeloyl-ACP biosynthesis, BioC-BioH pathway, malonyl-ACP => pimeloyl-ACP (module M00572, partly present)]
1) Malonyl-[acyl-carrier protein] => Malonyl-[acp] methyl ester. Reaction R09543. No gene is listed for this step.
2) Malonyl-[acp] methyl ester => 3-Ketoglutaryl-[acp] methyl ester. Malonyl-[acp] methyl ester + Malonyl-[acyl-carrier protein] <=> 3-Ketoglutaryl-[acp] methyl ester + CO2 + Acyl-carrier protein (R10115, EC 2.3.1.179, 2.3.1.41). Catalysed by 3-oxoacyl-[acyl-carrier-protein] synthase I: fabB (G3A56_10750); 3-oxoacyl-[acyl-carrier-protein] synthase II: G3A56_03145, G3A56_03150, fabF (G3A56_05345).
3) 3-Ketoglutaryl-[acp] methyl ester => 3-Hydroxyglutaryl-[acp] methyl ester. 3-Ketoglutaryl-[acp] methyl ester + NADPH + H+ <=> 3-Hydroxyglutaryl-[acp] methyl ester + NADP+ (R10116, EC 1.1.1.100). Catalysed by 3-oxoacyl-[acyl-carrier protein] reductase: fabG (G3A56_05355), G3A56_05860, G3A56_22030.
4) 3-Hydroxyglutaryl-[acp] methyl ester => Enoylglutaryl-[acp] methyl ester. 3-Hydroxyglutaryl-[acp] methyl ester <=> Enoylglutaryl-[acp] methyl ester + H2O (R10117, EC 4.2.1.59). Catalysed by 3-hydroxyacyl-[acyl-carrier-protein] dehydratase: G3A56_03140, fabZ (G3A56_04000).
5) Enoylglutaryl-[acp] methyl ester => Glutaryl-[acp] methyl ester. Enoylglutaryl-[acp] methyl ester + NADPH + H+ <=> Glutaryl-[acp] methyl ester + NADP+ (R10118, EC 1.3.1.10). Catalysed by enoyl-[acyl-carrier protein] reductase I: fabI (G3A56_07035), fabI (G3A56_10755).
6) Glutaryl-[acp] methyl ester => 3-Ketopimeloyl-[acp] methyl ester. Glutaryl-[acp] methyl ester + Malonyl-[acyl-carrier protein] <=> 3-Ketopimeloyl-[acp] methyl ester + CO2 + Acyl-carrier protein (R10119, EC 2.3.1.179, 2.3.1.41). Catalysed by 3-oxoacyl-[acyl-carrier-protein] synthase I: fabB; 3-oxoacyl-[acyl-carrier-protein] synthase II: G3A56_03145, G3A56_03150, fabF.
7) 3-Ketopimeloyl-[acp] methyl ester => 3-Hydroxypimeloyl-[acp] methyl ester. 3-Ketopimeloyl-[acp] methyl ester + NADPH + H+ <=> 3-Hydroxypimeloyl-[acp] methyl ester + NADP+ (R10120, EC 1.1.1.100). Catalysed by 3-oxoacyl-[acyl-carrier protein] reductase: fabG, G3A56_05860, G3A56_22030.
8) 3-Hydroxypimeloyl-[acp] methyl ester => Enoylpimeloyl-[acp] methyl ester. 3-Hydroxypimeloyl-[acp] methyl ester <=> Enoylpimeloyl-[acp] methyl ester + H2O (R10121, EC 4.2.1.59). Catalysed by 3-hydroxyacyl-[acyl-carrier-protein] dehydratase: G3A56_03140, fabZ.
9) Enoylpimeloyl-[acp] methyl ester => Pimeloyl-[acyl-carrier protein] methyl ester. Enoylpimeloyl-[acp] methyl ester + NADPH + H+ <=> Pimeloyl-[acyl-carrier protein] methyl ester + NADP+ (R10122, EC 1.3.1.10). Catalysed by enoyl-[acyl-carrier protein] reductase I: fabI.
10) Pimeloyl-[acyl-carrier protein] methyl ester => Pimeloyl-[acyl-carrier protein]. Reaction R09725. No gene is listed for this step.

[Further reactions]
  8-Amino-7-(carboxyamino)nonanoate => Dethiobiotin. 8-Amino-7-(carboxyamino)nonanoate + ATP <=> Dethiobiotin + ADP + Orthophosphate (R12934, EC 6.3.3.3). Catalysed by dethiobiotin synthetase: bioD.
  Biotin => Biotinyl-5'-AMP. ATP + Biotin <=> Diphosphate + Biotinyl-5'-AMP (R01074, EC 6.3.4.15). Catalysed by BirA family transcriptional regulator, biotin operon repressor / biotin---[acetyl-CoA-carboxylase] ligase: G3A56_04480.
  Biotinyl-5'-AMP => Holo-[carboxylase]. Biotinyl-5'-AMP + Apo-[carboxylase] <=> AMP + Holo-[carboxylase] (R05145, EC 6.3.4.15). Catalysed by BirA family transcriptional regulator, biotin operon repressor / biotin---[acetyl-CoA-carboxylase] ligase: G3A56_04480.

[Modules complete in this genome]
  Biotin biosynthesis, pimeloyl-ACP/CoA => biotin (M00123)
